A KEGG organism pathway
Organism: Obesumbacterium proteus (Prokaryotes > Bacteria > Enterobacteria > Obesumbacterium)
The steps and any description are KEGG's general ones. This genome's genes are matched to them by orthology.

Reactions
* 3-Oxo-OPC8-CoA => OPC6-CoA. OPC6-CoA + Acetyl-CoA <=> CoA + 3-Oxo-OPC8-CoA (R07891, EC 2.3.1.16). Catalysed by acetyl-CoA acyltransferase: fadA (DSM2777_01875), DSM2777_18405.
* 3-Oxo-OPC6-CoA => OPC4-CoA. OPC4-CoA + Acetyl-CoA <=> CoA + 3-Oxo-OPC6-CoA (R07895, EC 2.3.1.16). Catalysed by acetyl-CoA acyltransferase: fadA, DSM2777_18405.
* 3-Oxo-OPC4-CoA => (+)-7-Isojasmonic acid CoA. (+)-7-Isojasmonic acid CoA + Acetyl-CoA <=> CoA + 3-Oxo-OPC4-CoA (R07899, EC 2.3.1.16). Catalysed by acetyl-CoA acyltransferase: fadA, DSM2777_18405.
* Phosphatidylcholine => (9Z,12Z,15Z)-Octadecatrienoic acid. Phosphatidylcholine + H2O <=> 1-Acyl-sn-glycero-3-phosphocholine + (9Z,12Z,15Z)-Octadecatrienoic acid (R07859, EC 3.1.1.4). Catalysed by phospholipase A1/A2: DSM2777_02140.
* Phosphatidylcholine => (9Z,12Z,15Z)-Octadecatrienoic acid. Phosphatidylcholine + H2O <=> 2-Acyl-sn-glycero-3-phosphocholine + (9Z,12Z,15Z)-Octadecatrienoic acid (R07860, EC 3.1.1.32). Catalysed by phospholipase A1/A2: DSM2777_02140.

This pathway is alpha-Linolenic acid metabolism - Obesumbacterium proteus.
KEGG pathway opo00592
Class: Metabolism > Lipid metabolism
